Organism: Thioclava pacifica DSM 10166. Proteins placed by automatic annotation (unreviewed entries).

Member: phosphogluconate dehydratase (EC 4.2.1.12). Genes: edd (TP2_12155, A0A074J7U1)
  6-phospho-D-gluconate = 2-dehydro-3-deoxy-6-phospho-D-gluconate + H2O [RHEA:17277]

Pathway: Entner-Doudoroff pathway (carbohydrate metabolism) in Thioclava pacifica DSM 10166.
